Menaquinone biosynthesis in Sphaerochaeta pleomorpha str. Grapes

Class: Quinol/quinone metabolism. Proteins placed by automatic annotation (unreviewed entries).

Other members. Genes: SpiGrapes_0175 (G8QU69)
